Organism: Neisseria dentiae. Proteins placed by automatic annotation (unreviewed entries).

Sub-pathway: lipid IV(A) from (3R)-3-hydroxytetradecanoyl-[acyl-carrier-protein] and UDP-N-acetyl-alpha-D-glucosamine
Step 1 of 6: acyl-[acyl-carrier-protein]--UDP-N-acetylglucosamine O-acyltransferase (EC 2.3.1.129). Genes: lpxA (BWD09_04155, A0A1X3DE09)
  a (3R)-hydroxyacyl-[ACP] + UDP-N-acetyl-alpha-D-glucosamine = a UDP-3-O-[(3R)-3-hydroxyacyl]-N-acetyl-alpha-D-glucosamine + holo-[ACP] [RHEA:67812]
Step 2 of 6: UDP-3-O-acyl-N-acetylglucosamine deacetylase (EC 3.5.1.108). Genes: lpxC (BWD09_03265, A0A1X3DEJ8)
  a UDP-3-O-[(3R)-3-hydroxyacyl]-N-acetyl-alpha-D-glucosamine + H2O = a UDP-3-O-[(3R)-3-hydroxyacyl]-alpha-D-glucosamine + acetate [RHEA:67816]
Step 4 of 6: UDP-2,3-diacylglucosamine diphosphatase (EC 3.6.1.54). Genes: lpxH (BWD09_12075, A0A1X3D1V6)
  UDP-2-N,3-O-bis[(3R)-3-hydroxytetradecanoyl]-alpha-D-glucosamine + H2O = 2-N,3-O-bis[(3R)-3-hydroxytetradecanoyl]-alpha-D-glucosaminyl 1-phosphate + UMP + 2 H(+) [RHEA:25213]
Step 6 of 6: tetraacyldisaccharide 4'-kinase (EC 2.7.1.130). Genes: lpxK (BWD09_10100, A0A1X3D477)
  a lipid A disaccharide + ATP = a lipid IVA + ADP + H(+) [RHEA:67840]

Pathway: lipid IV(A) biosynthesis (glycolipid biosynthesis) in Neisseria dentiae.
